EMBL GEMs Paenibacillus catalpae CGMCC 1 10784: Valine, leucine and isoleucine degradation
Organism: Paenibacillus catalpae CGMCC 1 10784
7 reactions and 6 genes.
The model file names no subsystems; reactions are grouped by the subsystem or pathway that their identifiers have in BiGG, VMH, KEGG or MetaCyc, so a group may be only a fragment of its pathway.

1. 3-hydroxyacyl-CoA dehydratase (3-hydroxyisobutyryl-CoA) (mitochondria), EC 4.2.1.17
   H2O + 2-Methylprop-2-enoyl-CoA -> (S)-3-Hydroxyisobutyryl-CoA  (cytosol)

2. 2 Methylprop 2 enoyl CoA  2 Methylbut 2 enoyl CoA, EC 4.2.1.17
   H2O + Trans-2-Methylbut-2-enoyl-CoA <-> (S)-3-Hydroxy-2-methylbutyryl-CoA  (cytosol)

3. 3 hydroxyacyl CoA dehydrogenase  2 Methylacetoacetyl CoA, EC 1.1.1.35
   NAD+ + (S)-3-Hydroxy-2-methylbutyryl-CoA <-> H+ + NADH + 2-Methyl-3-acetoacetyl-CoA  (cytosol)
   Genes: WP_091188375.1

4. 2-Methylacetyl-CoA thiolase, EC 2.3.1.9
   CoA + 2-Methyl-3-acetoacetyl-CoA -> Acetyl-CoA + Propanoyl-CoA  (cytosol)
   Genes: WP_091188374.1

5. 2-oxoisovalerate dehydrogenase (acylating; 4-methyl-2-oxopentaoate), EC 1.2.1.25
   4-Methyl-2-oxopentanoate + CoA + NAD+ -> CO2 + NADH + Isovaleryl-CoA  (cytosol)
   Genes: WP_091188935.1 and WP_091188936.1 and WP_091188937.1 and WP_091188938.1

6. 2-oxoisovalerate dehydrogenase (acylating; 3-methyl-2-oxobutanoate), EC 1.2.1.25
   3-Methyl-2-oxobutanoate + CoA + NAD+ -> CO2 + NADH + Isobutyryl-CoA  (cytosol)
   Genes: WP_091188935.1 and WP_091188936.1 and WP_091188937.1 and WP_091188938.1

7. 2-oxoisovalerate dehydrogenase (acylating; 3-methyl-2-oxopentanoate), EC 1.2.1.25
   (S)-3-Methyl-2-oxopentanoate + CoA + NAD+ -> CO2 + NADH + 2-Methylbutanoyl-CoA  (cytosol)
   Genes: WP_091188935.1 and WP_091188936.1 and WP_091188937.1 and WP_091188938.1